Regulon: Migut.N00052 targets
Species: Mimulus guttatus
Database: PlantRegMap
Method: promoter motif matches that lie in conserved elements or pass the FunTFBS conservation filter

Targets with a functional binding site (FunTFBS) (13):
Migut.N01459, Migut.H01302, Migut.A00550, Migut.E01744, Migut.O00289, Migut.N03190, Migut.N01930, Migut.L00886, Migut.I00930, Migut.H02060, Migut.N01745, Migut.H02183, Migut.J00719

Targets with a motif in a conserved element (189):
Migut.A00083, Migut.A00084, Migut.A00086, Migut.A00137, Migut.A00145, Migut.A00566, Migut.A00616, Migut.A00851, Migut.A00854, Migut.A01210, Migut.A01220, Migut.A01221, Migut.A01228, Migut.A01237, Migut.A01241, Migut.B00318, Migut.B00678, Migut.B00688, Migut.B00702, Migut.B00755, Migut.B01303, Migut.B01828, Migut.C00042, Migut.C00291, Migut.C00292,
Migut.C00294, Migut.C00295, Migut.C00303, Migut.C00412, Migut.C00556, Migut.C00619, Migut.C00736, Migut.C00796, Migut.C01110, Migut.C01142, Migut.D00196, Migut.D00197, Migut.D00348, Migut.D00371, Migut.D00470, Migut.D00577, Migut.D00757, Migut.D00829, Migut.D00850, Migut.D00934, Migut.D01238, Migut.D01330, Migut.D01498, Migut.D01760, Migut.D01895,
Migut.D02091, Migut.D02109, Migut.D02291, Migut.D02459, Migut.D02574, Migut.D02599, Migut.E00044, Migut.E00071, Migut.E00103, Migut.E00719, Migut.E00845, Migut.E00890, Migut.E01465, Migut.E01528, Migut.E01595, Migut.E01640, Migut.E01641, Migut.E01785, Migut.F00097, Migut.F00183, Migut.F00232, Migut.F00272, Migut.F00310, Migut.F00340, Migut.F00381,
Migut.F00425, Migut.F00653, Migut.F00734, Migut.F00969, Migut.F01054, Migut.F01070, Migut.F01266, Migut.F01759, Migut.G00376, Migut.G00612, Migut.G00673, Migut.G01234, Migut.H00188, Migut.H00429, Migut.H00673, Migut.H00863, Migut.H00887, Migut.H01083, Migut.H01434, Migut.H01447, Migut.H01761, Migut.H01793, Migut.H01837, Migut.H01850, Migut.H01851,
Migut.H01854, Migut.H01976, Migut.H02364, Migut.I00128, Migut.I00474, Migut.I00552, Migut.I00608, Migut.I00661, Migut.I00747, Migut.I00849, Migut.I01003, Migut.J00006, Migut.J00252, Migut.J00287, Migut.J00291, Migut.J00350, Migut.J00426, Migut.J00433, Migut.J00536, Migut.J00589, Migut.J00822, Migut.J00910, Migut.J01101, Migut.J01309, Migut.J01580,
Migut.J01602, Migut.J01794, Migut.J01845, Migut.K00015, Migut.K00156, Migut.K00167, Migut.K00325, Migut.K00361, Migut.K00511, Migut.K00687, Migut.K00766, Migut.K00875, Migut.K01228, Migut.K01393, Migut.L00012, Migut.L00109, Migut.L00532, Migut.L00759, Migut.L00819, Migut.L00909, Migut.L01248, Migut.L01306, Migut.L01407, Migut.L01452, Migut.L01705,
Migut.L01931, Migut.M00421, Migut.M00427, Migut.M00472, Migut.M00652, Migut.M00730, Migut.M00756, Migut.M00774, Migut.M00836, Migut.M00997, Migut.M01061, Migut.M01188, Migut.M01432, Migut.M01530, Migut.M01714, Migut.M01785, Migut.M01969, Migut.N00029, Migut.N00177, Migut.N00300, Migut.N00394, Migut.N00512, Migut.N00545, Migut.N00877, Migut.N01423,
Migut.N01444, Migut.N01542, Migut.N01723, Migut.N02001, Migut.N02123, Migut.N02132, Migut.N02301, Migut.N02614, Migut.N02791, Migut.N02975, Migut.N03137, Migut.O00304, Migut.O00400, Migut.O00631
